# Apoptosis - fly - Clavelina lepadiformis (light-bulb sea squirt)
KEGG pathway clep04214
Organism: Clavelina lepadiformis (light-bulb sea squirt) (Eukaryotes > Animals > other Chordates > Tunicates)
Genes are placed on KEGG's reference pathway by orthology. The organism may not use every step.
Only part of this genome's gene assignments is listed here.
Class: Cellular Processes > Cell growth and death

Apoptosis, or programmed cell death, is a critical factor in homeostasis in all multicellular organisms, playing a crucial role in removing excess unwanted cells without stimulation of an immune response. Caspases are the central components of the apoptotic response. In Drosophila, Dark promotes activation of the initiator caspase Dronc. Drosophila inhibitor of apoptosis protein 1 (DIAP1) inhibits Dronc and the effector caspases Drice and Dcp-1. RHG family proteins such as Rpr, Hid, Grim, Sickle, and Jafrac-2 promote cell death, in part by disrupting DIAP1's ability to inhibit caspase activity. Proapoptotic proteins such as caspases and RHG proteins are regulated through multiple pathways. The Drosophila steroid hormone ecdysone mediates cell death by controling the up-regulation of a number of proapoptotic genes. Cytotoxic stress such as DNA damage can activate P53, which in turn induces the expression of RHG genes. Eiger can initiate cell death through an IAP-sensitive cell death pathway via JNK signaling. Hid, a member of the RHG family, is negatively regulated by the epidermal growth factor (EGF) receptor-dependent survival signaling and positively regulated by the tumor suppressors Hippo, Salvador, and Warts.

Interactions and regulation (reference wiring, genes placed by orthology)
143470119 [CASP7] group (143470119 [CASP7], 143470121 [CASP7], 143470547 [CASP7], 143470704 [CASP7]) inhibits 143445295 [EGD1], 143445476 [EIF5] and 143462237 [PARP1].
143465757 [KRAS]/143466193 [KRAS] activates 143448507 [BRAF].
143448507 [BRAF] activates 143465268 [ERK].
143459715 [ATR] activates 143464712 [TP63].
143446999 [TRAF6] activates 143465178 [MAP3K7].
143465178 [MAP3K7] activates 143469288 [MAP2K7] by phosphorylation.
143469288 [MAP2K7] activates 143448257 [JNK] by phosphorylation.
143448257 [JNK] activates 143459208 [JUN] by phosphorylation.

Genes
143445295: nascent polypeptide-associated complex subunit beta [K01527]
143446999: TNF receptor-associated factor 6 [K03175; EC 2.3.2.27]
143445476: translation initiation factor 5 [K03262]
143470336: peroxiredoxin 2/4 [K03386; EC 1.11.1.24]
143448507: B-Raf proto-oncogene serine/threonine-protein kinase [K04365; EC 2.7.11.1]
143465268: mitogen-activated protein kinase 1/3 [K04371; EC 2.7.11.24]
143470119: uncharacterized protein LOC143470119 isoform X1 [K04397; EC 3.4.22.60]
143470121: uncharacterized protein LOC143470121 [K04397; EC 3.4.22.60]
143470547: caspase-7-like [K04397; EC 3.4.22.60]
143470704: caspase-3-like [K04397; EC 3.4.22.60]
143465178: mitogen-activated protein kinase kinase kinase 7 [K04427; EC 2.7.11.25]
143469288: mitogen-activated protein kinase kinase 7 [K04431; EC 2.7.12.2]
143448257: mitogen-activated protein kinase 8/9/10 (c-Jun N-terminal kinase) [K04440; EC 2.7.11.24]
143459208: transcription factor AP-1 [K04448]
143451911: apoptosis-inducing factor 1 [K04727; EC 1.-.-.-]
143445157: mitofusin 2 [K06030; EC 3.6.5.-]
143459715: serine/threonine-protein kinase ATR [K06640; EC 2.7.11.1]
143465757: ras-related protein Rap-1-like [K07827]
143466193: ras-related protein Rap-1-like [K07827]
143451353: cytochrome c [K08738]
143465134: serine/threonine-protein kinase LATS1/2 [K08791; EC 2.7.11.1]
143459749: eukaryotic translation initiation factor 2-alpha kinase 3 [K08860; EC 2.7.11.1]
143464712: tumor protein p63 [K10149]
143445154: scaffold protein salvador [K16686]
143462237: poly [ADP-ribose] polymerase 1 [K24070; EC 2.4.2.30]
